Ribosome - Streptomyces malaysiensis HNM0141
KEGG pathway ssoi03010
Organism: Streptomyces malaysiensis HNM0141 (Prokaryotes > Bacteria > Actinomycetota > Streptomyces)
Projected from a reference pathway through KEGG orthologs, so not all of it need apply to this organism.
Class: Genetic Information Processing > Translation

Genes
I1A49_24975: 23S ribosomal RNA [K01980]
rplA (I1A49_26215): large subunit ribosomal protein L1 [K02863]
rplJ (I1A49_26225): large subunit ribosomal protein L10 [K02864]
rplK (I1A49_26210): large subunit ribosomal protein L11 [K02867]
rplN (I1A49_26355): large subunit ribosomal protein L14 [K02874]
rplO (I1A49_26400): large subunit ribosomal protein L15 [K02876]
rplP (I1A49_26340): large subunit ribosomal protein L16 [K02878]
rplQ (I1A49_26450): large subunit ribosomal protein L17 [K02879]
rplR (I1A49_26385): large subunit ribosomal protein L18 [K02881]
rplT (I1A49_35775): large subunit ribosomal protein L20 [K02887]
rplU (I1A49_16890): large subunit ribosomal protein L21 [K02888]
rplV (I1A49_26330): large subunit ribosomal protein L22 [K02890]
rplW (I1A49_26315): large subunit ribosomal protein L23 [K02892]
rplX (I1A49_26360): large subunit ribosomal protein L24 [K02895]
I1A49_27850: 50S ribosomal protein L25/general stress protein Ctc [K02897]
rpmA (I1A49_16885): large subunit ribosomal protein L27 [K02899]
rpmB (I1A49_06540): 50S ribosomal protein L28 [K02902]
rplC (I1A49_26305): large subunit ribosomal protein L3 [K02906]
rpmD (I1A49_26395): large subunit ribosomal protein L30 [K02907]
rpmF (I1A49_31360): large subunit ribosomal protein L32 [K02911]
rpmF (I1A49_43780): large subunit ribosomal protein L32 [K02911]
rpmG (I1A49_06535): large subunit ribosomal protein L33 [K02913]
rpmG (I1A49_26165): large subunit ribosomal protein L33 [K02913]
rpmH (I1A49_23430): large subunit ribosomal protein L34 [K02914]
rpmI (I1A49_35770): large subunit ribosomal protein L35 [K02916]
rpmJ (I1A49_26425): large subunit ribosomal protein L36 [K02919]
rplD (I1A49_26310): large subunit ribosomal protein L4 [K02926]
rplE (I1A49_26365): large subunit ribosomal protein L5 [K02931]
rplF (I1A49_26380): large subunit ribosomal protein L6 [K02933]
rplL (I1A49_26230): large subunit ribosomal protein L7/L12 [K02935]
rplI (I1A49_23290): large subunit ribosomal protein L9 [K02939]
rpsA (I1A49_12750): small subunit ribosomal protein S1 [K02945]
rpsK (I1A49_26435): small subunit ribosomal protein S11 [K02948]
I1A49_26270: 30S ribosomal protein S12 [K02950]
rpsM (I1A49_26430): small subunit ribosomal protein S13 [K02952]
rpsO (I1A49_32005): small subunit ribosomal protein S15 [K02956]
rpsP (I1A49_31485): small subunit ribosomal protein S16 [K02959]
rpsQ (I1A49_26350): small subunit ribosomal protein S17 [K02961]
rpsS (I1A49_26325): small subunit ribosomal protein S19 [K02965]
rpsB (I1A49_31570): small subunit ribosomal protein S2 [K02967]
rpsC (I1A49_26335): small subunit ribosomal protein S3 [K02982]
rpsD (I1A49_26440): small subunit ribosomal protein S4 [K02986]
rpsD (I1A49_36385): small subunit ribosomal protein S4 [K02986]
rpsE (I1A49_26390): small subunit ribosomal protein S5 [K02988]
rpsF (I1A49_23305): small subunit ribosomal protein S6 [K02990]
rpsG (I1A49_26275): small subunit ribosomal protein S7 [K02992]
rpsH (I1A49_26375): small subunit ribosomal protein S8 [K02994]
rpsI (I1A49_26510): small subunit ribosomal protein S9 [K02996]
